A KEGG organism pathway
Organism: Devosia sp. H5989 (Prokaryotes > Bacteria > Alphaproteobacteria > Devosia)
The steps and any description are KEGG's general ones. This genome's genes are matched to them by orthology.

Reaction sequence 1:
Step 1: Uracil <=> 5,6-Dihydrouracil. 5,6-Dihydrouracil + NAD+ <=> Uracil + NADH + H+ (R00977, EC 1.3.1.1). Catalysed by dihydropyrimidine dehydrogenase (NAD+) subunit PreT: XM25_18055; dihydropyrimidine dehydrogenase (NAD+) subunit PreA: XM25_18050.
Step 2: 5,6-Dihydrouracil <=> 3-Ureidopropionate. 5,6-Dihydrouracil + H2O <=> 3-Ureidopropionate (R02269, EC 3.5.2.2). Catalysed by dihydropyrimidinase: XM25_17995.
Step 3: 3-Ureidopropionate => beta-Alanine. 3-Ureidopropionate + H2O <=> beta-Alanine + CO2 + Ammonia (R00905, EC 3.5.1.6). Catalysed by beta-ureidopropionase / N-carbamoyl-L-amino-acid hydrolase: XM25_20550, XM25_18005.
Step 4: New starting compound: Thymine <=> (R)-5,6-Dihydrothymine. (R)-5,6-Dihydrothymine + NAD+ <=> Thymine + NADH + H+ (R11026, EC 1.3.1.1). Catalysed by dihydropyrimidine dehydrogenase (NAD+) subunit PreT: XM25_18055; dihydropyrimidine dehydrogenase (NAD+) subunit PreA: XM25_18050.
Step 5: (R)-5,6-Dihydrothymine <=> (R)-3-Ureidoisobutyrate. (R)-5,6-Dihydrothymine + H2O <=> (R)-3-Ureidoisobutyrate (R03055, EC 3.5.2.2). Catalysed by dihydropyrimidinase: XM25_17995.
Step 6: (R)-3-Ureidoisobutyrate => (R)-3-Amino-2-methylpropanoate. (R)-3-Ureidoisobutyrate + H2O <=> (R)-3-Amino-2-methylpropanoate + CO2 + Ammonia (R04666, EC 3.5.1.6). Catalysed by beta-ureidopropionase / N-carbamoyl-L-amino-acid hydrolase: XM25_20550, XM25_18005.

Reaction sequence 2:
Step 1: UDP => dUDP. dUDP + Thioredoxin disulfide + H2O <=> Thioredoxin + UDP (R02018, EC 1.17.4.1). Catalysed by ribonucleoside-diphosphate reductase alpha chain: XM25_08275, XM25_08305; ribonucleoside-diphosphate reductase beta chain: XM25_08310.
Step 2: dUDP <=> dUTP. ATP + dUDP <=> ADP + dUTP (R02331, EC 2.7.4.6). Catalysed by nucleoside-diphosphate kinase: ndk (XM25_05045).
Step 3: dUTP => dUMP. dUTP + H2O <=> dUMP + Diphosphate (R02100, EC 3.6.1.23). Catalysed by dUTP diphosphatase: XM25_18330.
Step 4: dUMP => dTMP. dUMP + 5,10-Methylenetetrahydrofolate <=> Dihydrofolate + dTMP (R02101, EC 2.1.1.45). Catalysed by thymidylate synthase: XM25_10970.
Step 5: dTMP => dTDP. ATP + dTMP <=> ADP + dTDP (R02094, EC 2.7.4.9). Catalysed by dTMP kinase: XM25_06640.
Step 6: dTDP <=> dTTP. ATP + dTDP <=> ADP + dTTP (R02093, EC 2.7.4.6). Catalysed by nucleoside-diphosphate kinase: ndk.

Reaction sequence 3:
Step 1: UMP <=> UDP. ATP + UMP <=> ADP + UDP (R00158, EC 2.7.4.22). Catalysed by uridylate kinase: pyrH (XM25_05945).
Step 2: UDP <=> UTP. ATP + UDP <=> ADP + UTP (R00156, EC 2.7.4.6). Catalysed by nucleoside-diphosphate kinase: ndk.
Step 3: UTP => CTP. ATP + UTP + Ammonia <=> ADP + Orthophosphate + CTP (R00571, EC 6.3.4.2). Catalysed by CTP synthase: XM25_06110. Alternatively: ATP + UTP + L-Glutamine + H2O <=> ADP + Orthophosphate + CTP + L-Glutamate (R00573, EC 6.3.4.2). Catalysed by CTP synthase: XM25_06110.
Step 4: CTP <=> CDP. ATP + CDP <=> ADP + CTP (R00570, EC 2.7.4.6). Catalysed by nucleoside-diphosphate kinase: ndk.

Reaction sequence 4:
Step 1: ADP => dADP. dADP + Thioredoxin disulfide + H2O <=> Thioredoxin + ADP (R02017, EC 1.17.4.1). Catalysed by ribonucleoside-diphosphate reductase alpha chain: XM25_08275, XM25_08305; ribonucleoside-diphosphate reductase beta chain: XM25_08310.
Step 2: dADP => dATP. ATP + dADP <=> ADP + dATP (R01137, EC 2.7.4.6). Catalysed by nucleoside-diphosphate kinase: ndk.
Step 3: New starting compound: GDP => dGDP. dGDP + Thioredoxin disulfide + H2O <=> GDP + Thioredoxin (R02019, EC 1.17.4.1). Catalysed by ribonucleoside-diphosphate reductase alpha chain: XM25_08275, XM25_08305; ribonucleoside-diphosphate reductase beta chain: XM25_08310.
Step 4: dGDP => dGTP. ATP + dGDP <=> ADP + dGTP (R01857, EC 2.7.4.6). Catalysed by nucleoside-diphosphate kinase: ndk.
Step 5: New starting compound: CDP => dCDP. dCDP + Thioredoxin disulfide + H2O <=> Thioredoxin + CDP (R02024, EC 1.17.4.1). Catalysed by ribonucleoside-diphosphate reductase alpha chain: XM25_08275, XM25_08305; ribonucleoside-diphosphate reductase beta chain: XM25_08310.
Step 6: dCDP <=> dCTP. ATP + dCDP <=> ADP + dCTP (R02326, EC 2.7.4.6). Catalysed by nucleoside-diphosphate kinase: ndk.
Step 7: New starting compound: UDP => dUDP. Reaction R02018 (XM25_08275, XM25_08305, XM25_08310), as in step 1 of reaction sequence 2.
Step 8: dUDP <=> dUTP. Reaction R02331 (ndk), as in step 2 of reaction sequence 2.

Reaction sequence 5:
Step 1: L-Glutamine => Carbamoyl phosphate. 2 ATP + L-Glutamine + HCO3- + H2O <=> 2 ADP + Orthophosphate + L-Glutamate + Carbamoyl phosphate (R00575, EC 6.3.5.5). Catalysed by carbamoyl-phosphate synthase large subunit: XM25_11965; carbamoyl-phosphate synthase small subunit: XM25_11900.
Step 2: Carbamoyl phosphate => N-Carbamoyl-L-aspartate. Carbamoyl phosphate + L-Aspartate <=> Orthophosphate + N-Carbamoyl-L-aspartate (R01397, EC 2.1.3.2). Catalysed by aspartate carbamoyltransferase catalytic subunit: pyrB (XM25_09185).
Step 3: N-Carbamoyl-L-aspartate <=> (S)-Dihydroorotate. (S)-Dihydroorotate + H2O <=> N-Carbamoyl-L-aspartate (R01993, EC 3.5.2.3). Catalysed by dihydroorotase: XM25_09190, XM25_01695, XM25_06365.
Step 4: (S)-Dihydroorotate <=> Orotate. (S)-Dihydroorotate + Quinone <=> Orotate + Hydroquinone (R01868, EC 1.3.5.2). Catalysed by dihydroorotate dehydrogenase: XM25_22470.
Step 5: Orotate + 5-Phospho-alpha-D-ribose 1-diphosphate <=> Orotidine 5'-phosphate. Orotidine 5'-phosphate + Diphosphate <=> Orotate + 5-Phospho-alpha-D-ribose 1-diphosphate (R01870, EC 2.4.2.10). Catalysed by orotate phosphoribosyltransferase: XM25_05480.
Step 6: Orotidine 5'-phosphate => UMP. Orotidine 5'-phosphate <=> UMP + CO2 (R00965, EC 4.1.1.23). Catalysed by orotidine-5'-phosphate decarboxylase: XM25_17740.

Further reactions:
* Uracil => (Z)-3-Ureidoacrylate peracid. Uracil + Reduced FMN + Oxygen <=> (Z)-3-Ureidoacrylate peracid + FMN (R09936, EC 1.14.99.46). Catalysed by flavin reductase: XM25_03685.
* Uracil => UMP. UMP + Diphosphate <=> Uracil + 5-Phospho-alpha-D-ribose 1-diphosphate (R00966, EC 2.4.2.9). Catalysed by uracil phosphoribosyltransferase: XM25_19230.
* UMP => Uridine. UMP + H2O <=> Uridine + Orthophosphate (R00963, EC 3.1.3.5, 3.1.3.-). Catalysed by 5'/3'-nucleotidase: XM25_07295; pyrimidine 5'-nucleotidase: XM25_15090; 5'-nucleotidase / UDP-sugar diphosphatase: XM25_12640.
* Uracil <=> Pseudouridine 5'-phosphate. Uracil + D-Ribose 5-phosphate <=> Pseudouridine 5'-phosphate + H2O (R01055, EC 4.2.1.70). Catalysed by pseudouridylate synthase: XM25_16680.
* dUMP => dUDP. ATP + dUMP <=> ADP + dUDP (R02098, EC 2.7.4.9). Catalysed by dTMP kinase: XM25_06640.
* dUMP => Deoxyuridine. dUMP + H2O <=> Deoxyuridine + Orthophosphate (R02102, EC 3.1.3.5, 3.1.3.89, 3.1.3.-). Catalysed by 5'/3'-nucleotidase: XM25_07295; 5'-nucleotidase: XM25_01685; pyrimidine 5'-nucleotidase: XM25_15090; 5'-nucleotidase / UDP-sugar diphosphatase: XM25_12640.
* Deoxyuridine => dUMP. ATP + Deoxyuridine <=> ADP + dUMP (R02099, EC 2.7.1.21). Catalysed by thymidine kinase: XM25_12080.
* Deoxyuridine <=> Uracil. Deoxyuridine + Orthophosphate <=> Uracil + 2-Deoxy-D-ribose 1-phosphate (R02484, EC 2.4.2.4). Catalysed by thymidine phosphorylase: XM25_19240.
* dTMP => Thymidine. dTMP + H2O <=> Thymidine + Orthophosphate (R01569, EC 3.1.3.5, 3.1.3.89, 3.1.3.-). Catalysed by 5'/3'-nucleotidase: XM25_07295; 5'-nucleotidase: XM25_01685; pyrimidine 5'-nucleotidase: XM25_15090; 5'-nucleotidase / UDP-sugar diphosphatase: XM25_12640.
* Thymidine => dTMP. ATP + Thymidine <=> ADP + dTMP (R01567, EC 2.7.1.21). Catalysed by thymidine kinase: XM25_12080.
* Thymidine <=> Thymine + 2-Deoxy-D-ribose 1-phosphate. Thymidine + Orthophosphate <=> Thymine + 2-Deoxy-D-ribose 1-phosphate (R01570, EC 2.4.2.4). Catalysed by thymidine phosphorylase: XM25_19240.
* dTTP => dTMP. dTTP + H2O <=> dTMP + Diphosphate (R11323, EC 3.6.1.9, 3.6.1.-). Catalysed by nucleoside triphosphate diphosphatase: mazG (XM25_06660); nucleoside triphosphate pyrophosphatase: Maf (XM25_17650), Maf (XM25_00165).
* UTP => UMP. UTP + H2O <=> UMP + Diphosphate (R00662, EC 3.6.1.9, 3.6.1.-). Catalysed by nucleoside triphosphate diphosphatase: mazG; nucleoside triphosphate pyrophosphatase: Maf.
* CTP => CMP. CTP + H2O <=> CMP + Diphosphate (R00515, EC 3.6.1.9, 3.6.1.-). Catalysed by nucleoside triphosphate diphosphatase: mazG; nucleoside triphosphate pyrophosphatase: Maf.
* Cytosine => Uracil. Cytosine + H2O <=> Uracil + Ammonia (R00974, EC 3.5.4.1). Catalysed by cytosine/creatinine deaminase: XM25_01275.
* CMP => Cytidine. CMP + H2O <=> Cytidine + Orthophosphate (R00511, EC 3.1.3.5, 3.1.3.-). Catalysed by 5'/3'-nucleotidase: XM25_07295; pyrimidine 5'-nucleotidase: XM25_15090; 5'-nucleotidase / UDP-sugar diphosphatase: XM25_12640.
* CMP <=> CDP. ATP + CMP <=> ADP + CDP (R00512, EC 2.7.4.25). Catalysed by CMP/dCMP kinase: XM25_19520.
* dCMP => Deoxycytidine. dCMP + H2O <=> Deoxycytidine + Orthophosphate (R01664, EC 3.1.3.5, 3.1.3.89, 3.1.3.-). Catalysed by 5'/3'-nucleotidase: XM25_07295; 5'-nucleotidase: XM25_01685; pyrimidine 5'-nucleotidase: XM25_15090; 5'-nucleotidase / UDP-sugar diphosphatase: XM25_12640.
* dCMP <=> dCDP. ATP + dCMP <=> ADP + dCDP (R01665, EC 2.7.4.25). Catalysed by CMP/dCMP kinase: XM25_19520.
* 2'-Deoxy-5-hydroxymethylcytidine-5'-diphosphate => 2'-Deoxy-5-hydroxymethylcytidine-5'-triphosphate. 2'-Deoxy-5-hydroxymethylcytidine-5'-diphosphate + ATP <=> 2'-Deoxy-5-hydroxymethylcytidine-5'-triphosphate + ADP (R00139, EC 2.7.4.6). Catalysed by nucleoside-diphosphate kinase: ndk.
* Deoxycytidine => Deoxyuridine. Deoxycytidine + H2O <=> Deoxyuridine + Ammonia (R02485, EC 3.5.4.5). Catalysed by cytidine deaminase: XM25_19255, XM25_17920.
* dCTP => dUTP. dCTP + H2O <=> dUTP + Ammonia (R02325, EC 3.5.4.13). Catalysed by dCTP deaminase: XM25_22385.
* Cytidine => Uridine. Cytidine + H2O <=> Uridine + Ammonia (R01878, EC 3.5.4.5). Catalysed by cytidine deaminase: XM25_19255, XM25_17920.
* 5-Methylcytosine => Thymine. 5-Methylcytosine + H2O <=> Thymine + Ammonia (R01411, EC 3.5.4.1). Catalysed by cytosine/creatinine deaminase: XM25_01275.
* 2',3'-Cyclic UMP => 3'-UMP. 2',3'-Cyclic UMP + H2O <=> 3'-UMP (R03538, EC 3.1.4.16). Catalysed by 2',3'-cyclic-nucleotide 2'-phosphodiesterase / 3'-nucleotidase: cpdB (XM25_11915); 2',3'-cyclic-nucleotide 2'-phosphodiesterase: XM25_14295.
* 3'-UMP => Uridine. 3'-UMP + H2O <=> Uridine + Orthophosphate (R01877, EC 3.1.3.6). Catalysed by 2',3'-cyclic-nucleotide 2'-phosphodiesterase / 3'-nucleotidase: cpdB; 5'/3'-nucleotidase: XM25_07295.
* 2',3'-Cyclic CMP => 3'-CMP. 2',3'-Cyclic CMP + H2O <=> 3'-CMP (R03929, EC 3.1.4.16). Catalysed by 2',3'-cyclic-nucleotide 2'-phosphodiesterase / 3'-nucleotidase: cpdB; 2',3'-cyclic-nucleotide 2'-phosphodiesterase: XM25_14295.
* 3'-CMP => Cytidine. 3'-CMP + H2O <=> Cytidine + Orthophosphate (R02370, EC 3.1.3.6). Catalysed by 2',3'-cyclic-nucleotide 2'-phosphodiesterase / 3'-nucleotidase: cpdB; 5'/3'-nucleotidase: XM25_07295.

Compounds on the reference map, across all species:
UDP; DNA; RNA; CMP; CTP; L-Glutamine; UTP; Urea; beta-Alanine; UMP; Uracil; CDP; 5-Phospho-alpha-D-ribose 1-diphosphate; Carbamoyl phosphate; Thymine; Thymidine; 3-Oxopropanoate; dCMP; Orotate; Uridine; (S)-Dihydroorotate; dTDP; dTMP; dUMP; Cytosine; Malonate; 5,6-Dihydrouracil; N-Carbamoyl-L-aspartate; dCTP; dTTP; dUTP; Cytidine; Deoxyuridine; 2-Deoxy-D-ribose 1-phosphate; dCDP; Barbiturate; Deoxycytidine; 3',5'-Cyclic CMP; 3-Hydroxypropanoate; Orotidine 5'-phosphate; Pseudouridine 5'-phosphate; (R)-3-Amino-2-methylpropanoate; dUDP; 3'-UMP; Carbamate; Pseudouridine; Methylmalonate; 2',3'-Cyclic CMP; 2',3'-Cyclic UMP; 5-Methylcytosine; 3-Ureidopropionate; 5-Hydroxymethyldeoxycytidylate; 5-Methylbarbiturate; 3'-CMP; P1,P4-Bis(5'-uridyl) tetraphosphate; 2'-Deoxy-5-hydroxymethylcytidine-5'-diphosphate; 2'-Deoxy-5-hydroxymethylcytidine-5'-triphosphate; 3-Oxo-3-ureidopropanoate; (Z)-3-Ureidoacrylate peracid; (Z)-3-Peroxyaminoacrylate; Aminoacrylate; Ureidoacrylate; 3-Oxo-3-ureidoisobutyrate; (R)-5,6-Dihydrothymine; (R)-3-Ureidoisobutyrate; 3',5'-Cyclic UMP

The pathway described above: Pyrimidine metabolism - Devosia sp. H5989
KEGG pathway deq00240
Class: Metabolism > Nucleotide metabolism

Modules complete in this genome:
* Pyrimidine degradation, uracil => beta-alanine, thymine => 3-aminoisobutanoate (M00046)
* Pyrimidine ribonucleotide biosynthesis, UMP => UDP/UTP,CDP/CTP (M00052)
* Deoxyribonucleotide biosynthesis, ADP/GDP/CDP/UDP => dATP/dGTP/dCTP/dUTP (M00053)
* Pyrimidine deoxyribonucleotide biosynthesis, UDP => dTTP (M00938)

Related pathways:
* Pentose phosphate pathway; Arginine biosynthesis; Alanine, aspartate and glutamate metabolism; Valine, leucine and isoleucine degradation; beta-Alanine metabolism
